Organism: Brachypodium stacei
Source: PlantRegMap
Method: promoter motif matches that lie in conserved elements or pass the FunTFBS conservation filter

Targets with a functional binding site (FunTFBS) (42):
Brast06G117300, Brast07G195000, Brast02G218600, Brast01G275800, Brast04G279800, Brast03G267500, Brast09G046000, Brast02G299800, Brast05G199900, Brast07G075100, Brast10G069500, Brast08G107100, Brast05G200400, Brast08G231300, Brast04G156600, Brast08G231400, Brast03G108600, Brast01G159100, Brast01G006600, Brast03G143100, Brast01G141100, Brast01G073500, Brast05G113400, Brast01G039500, Brast08G030500,
Brast04G107700, Brast02G333200, Brast07G155000, Brast08G036200, Brast05G196900, Brast01G200400, Brast03G108700, Brast01G351900, Brast08G014300, Brast01G066500, Brast05G168300, Brast01G113300, Brast08G154900, Brast09G176600, Brast05G040300, Brast02G282000, Brast10G124000

Targets with a motif in a conserved element (183):
Brast01G071400, Brast01G075800, Brast01G082700, Brast01G084800, Brast01G091400, Brast01G099800, Brast01G101700, Brast01G103800, Brast01G105700, Brast01G110700, Brast01G112100, Brast01G129200, Brast01G153000, Brast01G171200, Brast01G175900, Brast01G191800, Brast01G202900, Brast01G206100, Brast01G224300, Brast01G230300, Brast01G230400, Brast01G243800, Brast01G284500, Brast01G292800, Brast01G300200,
Brast01G317800, Brast01G377600, Brast01G401500, Brast02G010700, Brast02G040700, Brast02G050600, Brast02G052200, Brast02G074400, Brast02G078200, Brast02G118300, Brast02G126800, Brast02G141000, Brast02G150600, Brast02G150700, Brast02G159500, Brast02G161000, Brast02G186900, Brast02G213900, Brast02G351400, Brast02G356200, Brast03G018000, Brast03G039900, Brast03G045500, Brast03G066800, Brast03G081900,
Brast03G114200, Brast03G147500, Brast03G157000, Brast03G160800, Brast03G161100, Brast03G170800, Brast03G174300, Brast03G176900, Brast03G178500, Brast03G181500, Brast03G194800, Brast03G197100, Brast03G226400, Brast03G239300, Brast03G243500, Brast03G244300, Brast03G261600, Brast03G267000, Brast03G289300, Brast04G018300, Brast04G047000, Brast04G050000, Brast04G050100, Brast04G066200, Brast04G066300,
Brast04G086400, Brast04G096100, Brast04G110700, Brast04G119200, Brast04G131600, Brast04G131900, Brast04G132100, Brast04G140500, Brast04G148600, Brast04G200800, Brast04G207900, Brast04G211100, Brast04G213800, Brast04G244100, Brast04G262700, Brast04G262800, Brast04G286200, Brast04G289800, Brast04G308300, Brast04G315400, Brast04G318500, Brast04G333000, Brast05G026700, Brast05G031000, Brast05G075800,
Brast05G086300, Brast05G099200, Brast05G109000, Brast05G110300, Brast05G115100, Brast05G135700, Brast05G151600, Brast05G153000, Brast05G160300, Brast05G177100, Brast05G197800, Brast05G214600, Brast05G253800, Brast05G266600, Brast05G279100, Brast05G290500, Brast05G293600, Brast06G046600, Brast06G087000, Brast06G088100, Brast06G100900, Brast06G113700, Brast06G115000, Brast06G148700, Brast06G182500,
Brast06G198800, Brast06G214100, Brast06G232700, Brast06G243700, Brast07G046000, Brast07G076400, Brast07G085300, Brast07G135300, Brast07G146300, Brast07G160200, Brast07G167000, Brast07G179500, Brast07G184000, Brast07G190900, Brast07G199500, Brast07G200900, Brast07G203300, Brast07G218600, Brast07G223200, Brast08G003600, Brast08G012400, Brast08G017800, Brast08G018500, Brast08G021500, Brast08G033300,
Brast08G046200, Brast08G071800, Brast08G073600, Brast08G074200, Brast08G109500, Brast08G119400, Brast08G138800, Brast08G219600, Brast08G228200, Brast08G239300, Brast09G045200, Brast09G061400, Brast09G076700, Brast09G082000, Brast09G085600, Brast09G099800, Brast09G126700, Brast09G224200, Brast09G241600, Brast09G244700, Brast10G014700, Brast10G016400, Brast10G053800, Brast10G065400, Brast10G065900,
Brast10G108200, Brast10G109500, Brast10G110700, Brast10G127600, Brast10G150000, Brast10G190200, Brast10G192900, Brast10G193000

Regulon: Brast09G190500 targets
